# Toluene degradation - Shewanella violacea
KEGG pathway svo00623
Organism: Shewanella violacea (Prokaryotes > Bacteria > other Gammaproteobacteria > Shewanella)
Genes are placed on KEGG's reference pathway by orthology. The organism may not use every step.
Class: Metabolism > Xenobiotics biodegradation and metabolism

Reactions:
  3-Chloro-2-methyldienelactone => 3-Chloro-2-methylmaleylacetate. 3-Chloro-2-methyldienelactone + H2O <=> 3-Chloro-2-methylmaleylacetate (R09220, EC 3.1.1.45). Catalysed by carboxymethylenebutenolidase: SVI_3584.
  2-Chloro-5-methyl-cis-dienelactone => 2-Chloro-5-methylmaleylacetate. 2-Chloro-5-methyl-cis-dienelactone + H2O <=> 2-Chloro-5-methylmaleylacetate (R09222, EC 3.1.1.45). Catalysed by carboxymethylenebutenolidase: SVI_3584.
